Target: A0A0G2JWD3
Organism: Rattus norvegicus (translated from human by orthology)
Evidence: text mining, prediction, high-throughput screens or automatic expansion of pathway diagrams; not curated as such by hand
Identifier: A0A0G2JWD3

Text-mined or predicted regulation:
Transcription factors without a cited paper, each regulates transcription of A0A0G2JWD3: A0A8I5ZMQ8, A6IHU9, Foxa1, Foxp1, Hnf4a, Spi1, Tal1 [PAZAR, DoRothEA confidence D]; Ets1 [HOCOMOCO, PAZAR, DoRothEA confidence C]; Nr2c2 [HOCOMOCO, ReMap, DoRothEA confidence C]